Organism: Paramagnetospirillum caucaseum. Proteins placed by automatic annotation (unreviewed entries).

Member: 3-hydroxyacyl-CoA dehydrogenase (EC 1.1.1.35). Genes: H261_12086 (M3AA74)
  a (3S)-3-hydroxyacyl-CoA + NAD(+) = a 3-oxoacyl-CoA + NADH + H(+) [RHEA:22432]

Pathway: fatty acid beta-oxidation (lipid metabolism) in Paramagnetospirillum caucaseum.
